CMP-3-deoxy-D-manno-octulosonate biosynthesis in Flagellimonas allohymeniacidonis

Class: Nucleotide-sugar biosynthesis. Proteins placed by automatic annotation (unreviewed entries).

Sub-pathway: CMP-3-deoxy-D-manno-octulosonate from 3-deoxy-D-manno-octulosonate and CTP
Step 1 of 1: 3-deoxy-manno-octulosonate cytidylyltransferase (EC 2.7.7.38). Genes: kdsB (EW142_00490, A0A4Q8QI27)
  3-deoxy-alpha-D-manno-oct-2-ulosonate + CTP = CMP-3-deoxy-beta-D-manno-octulosonate + diphosphate [RHEA:23448]
